One subsystem of EMBL GEMs Fibrisoma limi BUZ 3, a genome-scale metabolic model of Fibrisoma limi BUZ 3: 3 reactions and 5 genes.
The model file names no subsystems; reactions are grouped by the subsystem or pathway that their identifiers have in BiGG, VMH, KEGG or MetaCyc, so a group may be only a fragment of its pathway.

1. Pyruvate carboxylase, EC 6.4.1.1
   ATP + Bicarbonate + Pyruvate => ADP + H+ + Oxaloacetate + Phosphate  (cytosol)
   Genes: WP_009280253.1 or WP_009280742.1

2. Pyruvate dehydrogenase (dihydrolipoamide dehydrogenase) reversible, EC 1.8.1.4
   NAD+ + Dihydrolipoamide => H+ + NADH + Lipoamide  (cytosol)
   Genes: WP_009279989.1 or WP_009285427.1

3. Oxoglutarate dehydrogenase (lipoamide), EC 1.2.4.2
   2-Oxoglutarate + H+ + Lipoamide <=> CO2 + S Succinyldihydrolipoamide  (cytosol)
   Genes: WP_009285782.1

Genes: WP_009285782.1, WP_009280253.1, WP_009280742.1, WP_009279989.1, WP_009285427.1

Subsystem: TCA cycle